# Protein modification > phosphorylation > atypical protein kinase (RIO)

Organism: Zea mays
Source: MapMan bin assignment (MapMan store resource 537)

Genes assigned to this bin (4):
- LOC100280516 (serine/threonine-protein kinase RIO2)
- LOC100284024 (serine/threonine-protein kinase RIO1)
- LOC100217272 (uncharacterized LOC100217272)
- LOC103647603 (serine/threonine-protein kinase RIO1)

Identifier: 18.4.21
Parent bin: Protein modification > phosphorylation
